L-kynurenine degradation in Sphingomonas chungangi

Class: Amino-acid degradation. Proteins placed by automatic annotation (unreviewed entries).

Sub-pathway: L-alanine and anthranilate from L-kynurenine
Step 1 of 1: kynureninase (EC 3.7.1.3). Genes: kynU (HZF05_03580, A0A838L1D7)
  3-hydroxy-L-kynurenine + H2O = 3-hydroxyanthranilate + L-alanine + H(+) [RHEA:25143]
  L-kynurenine + H2O = anthranilate + L-alanine + H(+) [RHEA:16813]
